Exchange and demand reactions in Borrelia persica No12
Subsystem of EMBL GEMs Borrelia persica No12, a genome-scale metabolic model of Borrelia persica No12. It holds 85 reactions.

Boundary reactions, extracellular space, both ways: D-Glucose; H2O; H+; Bicarbonate; L-Leucine; Chloride; L-alanine-D-glutamate-meso-2,6-diaminoheptanedioate-D-alanine; Acetaldehyde; N-Acetyl-D-glucosamine; Choline; N-Acetyl-D-mannosamine; Phosphate; Riboflavin; Ammonium; Adenine; Aminoimidazole-riboside; L-Asparagine; D-Alanine; L-Threonine; L-Arginine; AMP; Cys-Gly; Maltose; N-Acetyl-D-glucosamine(anhydrous)N-Acetylmuramic acid; D Arabinose; L-Aspartate; L-Phenylalanine; Potassium; L-Proline; Butyrate (n-C4:0); Benzoate; Calcium; Cellulose (n=6 repeating units); N,N'-diacetylchitobiose; Magnesium; Mn2+; Co2+; Zinc; Succinate; Formate; CO2; Cu2+; O2; L-Glutamate; Cytidine; Deoxyadenosine; Deoxycytidine; Dodecanoate (n-C12:0); D-Lactate; Ethanolamine; Fe2+; Folate; D-Fructose; Sn-Glycero-3-phosphocholine; Sn-Glycero-3-phosphoethanolamine; Glycerophosphoglycerol; Sn-Glycero-3-phospho-1-inositol; Glycerophosphoserine; Glycerol 3-phosphate; Glycine betaine; Guanine; Hydrogen sulfide; L-Histidine; Hypoxanthine; Hexanoate (n-C6:0); L-Isoleucine; Myo-Inositol; D-Mannose 1-phosphate; D-Mannose; L-Methionine; Undecaprenyl diphosphate; NMN; UMP; (R)-Pantothenate; L-Prolinylglycine; L-Tryptophan; L-Tyrosine; L-Valine; Ribitol; Sulfur; Thiamin; Thymidine; Undecaprenyl phosphate.
Boundary reactions, cytosol, leaves the system: 5'-deoxyribose; (2R,4S)-2-methyl-2,3,3,4-tetrahydroxytetrahydrofuran.